Organism: Peptoclostridium acidaminophilum DSM 3953. Proteins placed by automatic annotation (unreviewed entries).

Member: phosphatidylglycerol--prolipoprotein diacylglyceryl transferase (EC 2.5.1.145). Genes: rsmH (EAL2_c10400, W8TET3)
  L-cysteinyl-[prolipoprotein] + a 1,2-diacyl-sn-glycero-3-phospho-(1'-sn-glycerol) = an S-1,2-diacyl-sn-glyceryl-L-cysteinyl-[prolipoprotein] + sn-glycerol 1-phosphate + H(+) [RHEA:56712]

Pathway: lipoprotein biosynthesis (diacylglyceryl transfer) (protein modification) in Peptoclostridium acidaminophilum DSM 3953.
